Pathway: Pentose and glucuronate interconversions - Candidatus Sulfurimonas baltica
KEGG pathway sbal00040
Organism: Candidatus Sulfurimonas baltica (Prokaryotes > Bacteria > Campylobacterota > Sulfurimonas)
Projected from a reference pathway through KEGG orthologs, so not all of it need apply to this organism.
Class: Metabolism > Carbohydrate metabolism

[Reactions]
UDP-glucose <=> UDP-glucuronate. UDP-glucose + H2O + 2 NAD+ <=> UDP-glucuronate + 2 NADH + 2 H+ (R00286, EC 1.1.1.22). Catalysed by UDPglucose 6-dehydrogenase: HUE88_02975.
D-Glucose 1-phosphate => UDP-glucose. UTP + D-Glucose 1-phosphate <=> Diphosphate + UDP-glucose (R00289, EC 2.7.7.9). Catalysed by UTP--glucose-1-phosphate uridylyltransferase: galU (HUE88_02960).
D-Ribulose 5-phosphate <=> D-Xylulose 5-phosphate (R01529, EC 5.1.3.1). Catalysed by ribulose-phosphate 3-epimerase: rpe (HUE88_02225).
D-Ribulose 1-phosphate <=> Glycerone phosphate + Glycolaldehyde (R12696, EC 4.1.2.17). Catalysed by L-fuculose-phosphate aldolase: HUE88_04105.
